EMBL GEMs Bacillus ligniniphilus L1: Tyrosine metabolism
Organism: Bacillus ligniniphilus L1
3 reactions and 4 genes.
The model file names no subsystems; reactions are grouped by the subsystem or pathway that their identifiers have in BiGG, VMH, KEGG or MetaCyc, so a group may be only a fragment of its pathway.

- 5-Carboxymethyl-2-hydroxymuconate -> 5-Carboxy-2-oxohept-3-enedioate in the cytosol. 5 carboxymethyl 2 hydroxymuconate delta isomerase (EC 5.3.3.10), no gene assigned.
- 2-Hydroxyhepta-2-4-dienedioate <-> 2-Oxohept-3-ene-1,7-dioate in the cytosol. 2-hydroxyhepta-2,4-diene-1,7-dioate isomerase, encoded by WP_017728987.1 or WP_017729147.1 or WP_017729155.1.
- H2O + 2-Oxohept-3-ene-1,7-dioate -> 2,4-Dihydroxyhept-2-enedioate in the cytosol. 2-oxo-hept-3-ene-1,7-dioate hydratase (EC 4.2.1.-), encoded by WP_017727571.1.

Genes: WP_017728987.1, WP_017729147.1, WP_017729155.1, WP_017727571.1